Carbohydrate metabolism > starch metabolism > degradation > maltose metabolism > cytosolic alpha-glucan phosphorylase
Davidia involucrata, MapMan bin assignment (PLAZA 5.0)

Identifier: 3.2.3.5.2
Parent bin: Carbohydrate metabolism > starch metabolism > degradation > maltose metabolism

Genes assigned to this bin (2):
- Dinv28603
- Dinv40600
